Organism: Setaria viridis
Source: MapMan bin assignment (PLAZA 5.0)

ATP-dependent phosphofructokinase (3):
LOC117838571 LOC117841992 LOC117861651

Fructose-1,6-bisphosphate aldolase (3):
- LOC117863190 (fructose-bisphosphate aldolase, chloroplastic)
- LOC117833916 (fructose-bisphosphate aldolase, chloroplastic)
- LOC117854880 (fructose-bisphosphate aldolase 3, chloroplastic)

Triosephosphate isomerase (1):
- LOC117845549 (triosephosphate isomerase, chloroplastic)

Glyceraldehyde 3-phosphate dehydrogenase (1):
LOC117865581

Phosphoglycerate kinase (2):
- LOC117849467 (phosphoglycerate kinase, chloroplastic)
- LOC117858211 (phosphoglycerate kinase, chloroplastic)

Phosphoglycerate mutase (2):
LOC117838431 LOC117851897

Enolase (1):
LOC117841984

Pyruvate kinase (5):
LOC117845487, LOC117837875, LOC117839579, LOC117839332, LOC117857585

MapMan bin: Carbohydrate metabolism > plastidial glycolysis
Identifier: 3.12
Parent bin: Carbohydrate metabolism
Child terms with annotated genes: Carbohydrate metabolism > plastidial glycolysis > ATP-dependent phosphofructokinase (3); Carbohydrate metabolism > plastidial glycolysis > fructose-1,6-bisphosphate aldolase (3); Carbohydrate metabolism > plastidial glycolysis > triosephosphate isomerase (1); Carbohydrate metabolism > plastidial glycolysis > glyceraldehyde 3-phosphate dehydrogenase (1); Carbohydrate metabolism > plastidial glycolysis > phosphoglycerate kinase (2); Carbohydrate metabolism > plastidial glycolysis > phosphoglycerate mutase (2); Carbohydrate metabolism > plastidial glycolysis > enolase (1); Carbohydrate metabolism > plastidial glycolysis > pyruvate kinase (5)
